A KEGG organism pathway
Organism: Paraburkholderia aromaticivorans (Prokaryotes > Bacteria > Betaproteobacteria > Paraburkholderia)
The steps and any description are KEGG's general ones. This genome's genes are matched to them by orthology.

Reaction sequence 1:
1. Oxaloacetate + Propanoyl-CoA <=> 2-Methylcitrate. 2-Methylcitrate + CoA <=> Propanoyl-CoA + Oxaloacetate + H2O (R00931, EC 2.3.3.5). Catalysed by 2-methylcitrate synthase: CJU94_29160, CJU94_32080.
2. 2-Methylcitrate => 2-Methyl-trans-aconitate. 2-Methylcitrate <=> 2-Methyl-trans-aconitate + H2O (R11263, EC 4.2.1.117). Catalysed by 2-methylcitrate dehydratase (2-methyl-trans-aconitate forming): acnD (CJU94_32085).
3. 2-Methyl-trans-aconitate <=> (Z)-But-2-ene-1,2,3-tricarboxylate (R11264, EC 5.3.3.-). Catalysed by 2-methylaconitate isomerase: prpF (CJU94_32090).
  Alternative to steps 2-3: 2-Methylcitrate => (Z)-But-2-ene-1,2,3-tricarboxylate. 2-Methylcitrate <=> (Z)-But-2-ene-1,2,3-tricarboxylate + H2O (R04424, EC 4.2.1.79). Catalysed by 2-methylcitrate dehydratase: CJU94_29150.
4. (Z)-But-2-ene-1,2,3-tricarboxylate <=> (2S,3R)-3-Hydroxybutane-1,2,3-tricarboxylate. (2S,3R)-3-Hydroxybutane-1,2,3-tricarboxylate <=> (Z)-But-2-ene-1,2,3-tricarboxylate + H2O (R04425, EC 4.2.1.99). Catalysed by aconitate hydratase 2 / 2-methylisocitrate dehydratase: acnB (CJU94_35515); aconitate hydratase A / 2-methylisocitrate dehydratase: acnA (CJU94_29145).
5. (2S,3R)-3-Hydroxybutane-1,2,3-tricarboxylate <=> Succinate. (2S,3R)-3-Hydroxybutane-1,2,3-tricarboxylate <=> Pyruvate + Succinate (R00409, EC 4.1.3.30). Catalysed by isocitrate/methylisocitrate lyase: CJU94_12720, CJU94_30490.
6. Succinate => Fumarate. Quinone + Succinate <=> Hydroquinone + Fumarate (R02164, EC 1.3.5.1). Catalysed by succinate dehydrogenase flavoprotein subunit: CJU94_29190; succinate dehydrogenase iron-sulfur subunit: sdhB (CJU94_29195); succinate dehydrogenase cytochrome b subunit: sdhC (CJU94_29180); succinate dehydrogenase membrane anchor subunit: sdhD (CJU94_29185).
7. Fumarate => (S)-Malate. (S)-Malate <=> Fumarate + H2O (R01082, EC 4.2.1.2). Catalysed by fumarate hydratase, class I: CJU94_18155; fumarate hydratase, class II: fumC (CJU94_10195).
8. (S)-Malate => Oxaloacetate. (S)-Malate + NAD+ <=> Oxaloacetate + NADH + H+ (R00342, EC 1.1.1.37). Catalysed by malate dehydrogenase: CJU94_29170.

Further reactions:
  Propanoyl-CoA <=> Propenoyl-CoA. Electron-transferring flavoprotein + Propanoyl-CoA <=> Reduced electron-transferring flavoprotein + Propenoyl-CoA (R04432, EC 1.3.8.1). Catalysed by butyryl-CoA dehydrogenase: CJU94_04255.
  Propenoyl-CoA <=> 3-Hydroxypropionyl-CoA. 3-Hydroxypropionyl-CoA <=> Propenoyl-CoA + H2O (R03045, EC 4.2.1.17). Catalysed by enoyl-CoA hydratase: CJU94_07515.
  3-Oxopropanoate => Acetyl-CoA. 3-Oxopropanoate + CoA + NAD+ <=> Acetyl-CoA + CO2 + NADH + H+ (R00705, EC 1.2.1.18, 1.2.1.27). Catalysed by malonate-semialdehyde dehydrogenase (acetylating) / methylmalonate-semialdehyde dehydrogenase: mmsA (CJU94_05605), mmsA (CJU94_20100), mmsA (CJU94_23585).
  3-Oxopropanoate => Acetyl-CoA. 3-Oxopropanoate + CoA + NADP+ <=> Acetyl-CoA + CO2 + NADPH + H+ (R00706, EC 1.2.1.18). Catalysed by malonate-semialdehyde dehydrogenase (acetylating) / methylmalonate-semialdehyde dehydrogenase: mmsA.
  Propanoyl-CoA <=> Propionyladenylate. Propionyladenylate + CoA <=> AMP + Propanoyl-CoA (R00926, EC 6.2.1.1, 6.2.1.17). Catalysed by acetyl-CoA synthetase: CJU94_11275, acs (CJU94_13285), acs (CJU94_18040), CJU94_23590; propionyl-CoA synthetase: CJU94_10990.
  Propionyladenylate <=> Propanoate. ATP + Propanoate <=> Diphosphate + Propionyladenylate (R01354, EC 6.2.1.1, 6.2.1.17). Catalysed by acetyl-CoA synthetase: CJU94_11275, acs, CJU94_23590; propionyl-CoA synthetase: CJU94_10990.
  Propanoyl phosphate <=> Propanoyl-CoA. Propanoyl-CoA + Orthophosphate <=> Propanoyl phosphate + CoA (R00921, EC 2.3.1.8). Catalysed by phosphate acetyltransferase: CJU94_15705, pta (CJU94_25855), CJU94_27585.
  Enzyme N6-(dihydrolipoyl)lysine => Enzyme N6-(lipoyl)lysine. Enzyme N6-(dihydrolipoyl)lysine + NAD+ <=> Enzyme N6-(lipoyl)lysine + NADH + H+ (R07618, EC 1.8.1.4). Catalysed by dihydrolipoyl dehydrogenase: lpdA (CJU94_12160), lpdA (CJU94_16910), lpdA (CJU94_24700).
  Propanoate <=> Propanoyl phosphate. ATP + Propanoate <=> ADP + Propanoyl phosphate (R01353, EC 2.7.2.1). Catalysed by acetate kinase: CJU94_15700, CJU94_22460, CJU94_27590.
  3-Oxopropanoate <=> beta-Alanine. L-Alanine + 3-Oxopropanoate <=> Pyruvate + beta-Alanine (R00907, EC 2.6.1.18). Catalysed by beta-alanine--pyruvate transaminase: CJU94_26095.
  beta-Alanine <=> 3-Oxopropanoate. beta-Alanine + 2-Oxoglutarate <=> 3-Oxopropanoate + L-Glutamate (R00908, EC 2.6.1.19). Catalysed by 4-aminobutyrate aminotransferase: CJU94_24930.
  Acetyl-CoA => Malonyl-CoA. ATP + Acetyl-CoA + HCO3- <=> ADP + Orthophosphate + Malonyl-CoA (R00742, EC 6.4.1.2). Catalysed by acetyl-CoA carboxylase, biotin carboxylase subunit: accC (CJU94_07835); acetyl-CoA carboxylase carboxyl transferase subunit alpha: CJU94_12590; acetyl-CoA carboxylase carboxyl transferase subunit beta: CJU94_29265; acetyl-CoA carboxylase biotin carboxyl carrier protein: accB (CJU94_07840).
  (S)-Methylmalonate semialdehyde => Propanoyl-CoA. (S)-Methylmalonate semialdehyde + CoA + NAD+ <=> Propanoyl-CoA + CO2 + NADH + H+ (R00935, EC 1.2.1.27). Catalysed by malonate-semialdehyde dehydrogenase (acetylating) / methylmalonate-semialdehyde dehydrogenase: mmsA.
  Succinate <=> Succinyl-CoA. ATP + Succinate + CoA <=> ADP + Orthophosphate + Succinyl-CoA (R00405, EC 6.2.1.5). Catalysed by succinyl-CoA synthetase alpha subunit: CJU94_08510; succinyl-CoA synthetase beta subunit: CJU94_08505.
  Glycerone phosphate => Methylglyoxal. Glycerone phosphate <=> Methylglyoxal + Orthophosphate (R01016, EC 4.2.3.3). Catalysed by methylglyoxal synthase: CJU94_18745.

Compounds on the reference map, across all species:
Acetyl-CoA; Oxaloacetate; Succinate; Thiamin diphosphate; Malonyl-CoA; Succinyl-CoA; beta-Alanine; Propanoyl-CoA; 2-Oxobutanoate; Glycerone phosphate; Propanoate; (S)-Lactate; 3-Oxopropanoate; (S)-Lactaldehyde; Propanal; Acrylic acid; Methylglyoxal; Propane-1,2-diol; (S)-Methylmalonyl-CoA; Propynoate; Lactoyl-CoA; Propenoyl-CoA; 3-Hydroxypropanoate; (R)-Methylmalonyl-CoA; Methylmalonate; 2-Methylcitrate; beta-Alanyl-CoA; Propanoyl phosphate; (Z)-But-2-ene-1,2,3-tricarboxylate; (2S,3R)-3-Hydroxybutane-1,2,3-tricarboxylate; Hydroxyacetone; 3-Hydroxypropionyl-CoA; Propane-1-ol; Propionyladenylate; 2-Hydroxybutanoic acid; 3-Oxopropionyl-CoA; (S)-Methylmalonate semialdehyde; Enzyme N6-(lipoyl)lysine; Enzyme N6-(dihydrolipoyl)lysine; 2-(alpha-Hydroxypropyl)thiamine diphosphate; Enzyme N6-(S-propyldihydrolipoyl)lysine; 2-Methyl-trans-aconitate

Name of this pathway: Propanoate metabolism - Paraburkholderia aromaticivorans
KEGG pathway parb00640
Class: Metabolism > Carbohydrate metabolism

Modules complete in this genome:
  Methylcitrate cycle (M00982)

Related pathways:
  Glycolysis / Gluconeogenesis; Citrate cycle (TCA cycle); Glycine, serine and threonine metabolism; Cysteine and methionine metabolism; Valine, leucine and isoleucine degradation; beta-Alanine metabolism; Pyruvate metabolism; C5-Branched dibasic acid metabolism; Pantothenate and CoA biosynthesis
